# RNA processing > RNA surveillance

Organism: Musa acuminata
Source: MapMan bin assignment (PLAZA 5.0)

RNA processing > RNA surveillance > exosome complex (26):
Ma01_g04730, Ma01_g07490, Ma02_g03740, Ma02_g19590, Ma02_g23820, Ma03_g05360, Ma03_g12740, Ma04_g05440, Ma04_g17520, Ma04_g21590, Ma04_g30060, Ma04_g30200, Ma04_g31990, Ma05_g01280, Ma05_g26020, Ma06_g10470, Ma06_g27260, Ma07_g02450, Ma07_g28830, Ma08_g19040, Ma09_g03720, Ma09_g05190, Ma09_g06410, Ma09_g06470, Ma09_g20240,
Ma10_g30300

RNA processing > RNA surveillance > mRNA deadenylation-dependent decay (50):
Ma01_g14060 Ma02_g08980 Ma02_g12400 Ma03_g04030 Ma03_g10450 Ma03_g10590 Ma04_g17940 Ma04_g21430 Ma04_g22280 Ma04_g25380 Ma04_g27930 Ma04_g28030 Ma04_g38410 Ma05_g00880 Ma05_g02180 Ma05_g02740 Ma05_g04010 Ma05_g12020 Ma05_g25300 Ma05_g25310 Ma05_g25320 Ma05_g30030 Ma06_g03790 Ma06_g20750 Ma06_g20760
Ma06_g21290 Ma06_g31410 Ma06_g33120 Ma06_g33800 Ma06_g34020 Ma06_g36360 Ma09_g00740 Ma09_g03020 Ma09_g04870 Ma09_g05050 Ma09_g09680 Ma09_g10650 Ma09_g12870 Ma09_g18450 Ma09_g25850 Ma09_g30300 Ma09_g31090 Ma10_g04530 Ma10_g04880 Ma10_g07180 Ma11_g04160 Ma11_g08050 Ma11_g13370 Ma11_g17360 Ma11_g19570

RNA processing > RNA surveillance > non-canonical RNA decapping and decay (2):
Ma08_g07140, Ma09_g28130

Identifier: 16.4
Parent bin: RNA processing
Child terms with annotated genes: RNA processing > RNA surveillance > exosome complex (26); RNA processing > RNA surveillance > mRNA deadenylation-dependent decay (50); RNA processing > RNA surveillance > non-canonical RNA decapping and decay (2)
